S-adenosyl-L-methionine biosynthesis in Permianibacter aggregans

Class: Amino-acid biosynthesis. Proteins placed by automatic annotation (unreviewed entries).

Sub-pathway: S-adenosyl-L-methionine from L-methionine
Step 1 of 1: methionine adenosyltransferase (EC 2.5.1.6). Genes: metK (EV696_110114, A0A4R6ULK2)
  L-methionine + ATP + H2O = S-adenosyl-L-methionine + phosphate + diphosphate [RHEA:21080]
